Tetrahydrofolate interconversion in Apilactobacillus ozensis DSM 23829 = JCM 17196

Class: One-carbon metabolism. Proteins placed by automatic annotation (unreviewed entries).

Member: glycine hydroxymethyltransferase (EC 2.1.2.1). Genes: glyA (FD06_GL000478, A0A0R2AM40)
  (6R)-5,10-methylene-5,6,7,8-tetrahydrofolate + glycine + H2O = (6S)-5,6,7,8-tetrahydrofolate + L-serine [RHEA:15481]
Member: methylenetetrahydrofolate reductase (NADH) (EC 1.5.1.54); methylenetetrahydrofolate reductase [NAD(P)H] (EC 1.5.1.20). Genes: FD06_GL000097 (A0A0R2B0J3)
  (6S)-5-methyl-5,6,7,8-tetrahydrofolate + NAD(+) = (6R)-5,10-methylene-5,6,7,8-tetrahydrofolate + NADH + H(+) [RHEA:19821]
Member: formate--tetrahydrofolate ligase (EC 6.3.4.3). Genes: fhs (FD06_GL000136, A0A0R2ANF4)
  (6S)-5,6,7,8-tetrahydrofolate + formate + ATP = (6R)-10-formyltetrahydrofolate + ADP + phosphate [RHEA:20221]
Member: methenyltetrahydrofolate cyclohydrolase (EC 3.5.4.9); methylenetetrahydrofolate dehydrogenase (NADP(+)) (EC 1.5.1.5). Genes: folD (FD06_GL000191, A0A0R2AW71)
  (6R)-5,10-methenyltetrahydrofolate + H2O = (6R)-10-formyltetrahydrofolate + H(+) [RHEA:23700]
  (6R)-5,10-methylene-5,6,7,8-tetrahydrofolate + NADP(+) = (6R)-5,10-methenyltetrahydrofolate + NADPH [RHEA:22812]
